Methylglyoxal degradation in Sclerotinia trifoliorum

Class: Secondary metabolite metabolism. Proteins placed by automatic annotation (unreviewed entries).

Sub-pathway: (R)-lactate from methylglyoxal
Step 1 of 2: lactoylglutathione lyase (EC 4.4.1.5). Genes: SCLTRI_LOCUS8927 (A0A8H2W2Z6)
  (R)-S-lactoylglutathione = methylglyoxal + glutathione [RHEA:19069]
Step 2 of 2: hydroxyacylglutathione hydrolase (EC 3.1.2.6). Genes: SCLTRI_LOCUS382 (A0A8H2VL58)
  an S-(2-hydroxyacyl)glutathione + H2O = a 2-hydroxy carboxylate + glutathione + H(+) [RHEA:21864]
